Malonyl-CoA biosynthesis in Beggiatoa leptomitoformis

Class: Lipid metabolism. Proteins placed by automatic annotation (unreviewed entries).

Sub-pathway: malonyl-CoA from acetyl-CoA
Step 1 of 1: biotin carboxylase (EC 6.3.4.14). Genes: accC (BLE401_10840, A0A2N9YFI9)
  N(6)-biotinyl-L-lysyl-[protein] + hydrogencarbonate + ATP = N(6)-carboxybiotinyl-L-lysyl-[protein] + ADP + phosphate + H(+) [RHEA:13501]
Step 1 of 1: acetyl-CoA carboxytransferase (EC 2.1.3.15). Genes: accA (BLE401_16020, A0A2N9YI39), accD (BLE401_11020, A0A650GDW4)
  N(6)-carboxybiotinyl-L-lysyl-[protein] + acetyl-CoA = N(6)-biotinyl-L-lysyl-[protein] + malonyl-CoA [RHEA:54728]
